Pathway: beta-Alanine metabolism - Monodelphis domestica (gray short-tailed opossum)
KEGG pathway mdo00410
Organism: Monodelphis domestica (gray short-tailed opossum) (Eukaryotes > Animals > Mammals > Didelphimorphia)
Projected from a reference pathway through KEGG orthologs, so not all of it need apply to this organism.
Class: Metabolism > Metabolism of other amino acids

Pyrimidine degradation, uracil => beta-alanine, thymine => 3-aminoisobutanoate (module M00046, complete in this genome)
(1) Uracil <=> 5,6-Dihydrouracil. 5,6-Dihydrouracil + NADP+ <=> Uracil + NADPH + H+ (R00978, EC 1.3.1.2). Catalysed by dihydropyrimidine dehydrogenase (NADP+): DPYD (100032923).
(2) 5,6-Dihydrouracil <=> 3-Ureidopropionate. 5,6-Dihydrouracil + H2O <=> 3-Ureidopropionate (R02269, EC 3.5.2.2). Catalysed by dihydropyrimidinase: DPYS (100031051).
(3) 3-Ureidopropionate <=> beta-Alanine. 3-Ureidopropionate + H2O <=> beta-Alanine + CO2 + Ammonia (R00905, EC 3.5.1.6). Catalysed by beta-ureidopropionase: UPB1 (100013001).
(4) New starting compound: Thymine => (R)-5,6-Dihydrothymine. (R)-5,6-Dihydrothymine + NADP+ <=> Thymine + NADPH + H+ (R01415, EC 1.3.1.2). Catalysed by dihydropyrimidine dehydrogenase (NADP+): DPYD.
(5) (R)-5,6-Dihydrothymine => (R)-3-Ureidoisobutyrate. (R)-5,6-Dihydrothymine + H2O <=> (R)-3-Ureidoisobutyrate (R03055, EC 3.5.2.2). Catalysed by dihydropyrimidinase: DPYS.
(6) (R)-3-Ureidoisobutyrate => (R)-3-Amino-2-methylpropanoate. (R)-3-Ureidoisobutyrate + H2O <=> (R)-3-Amino-2-methylpropanoate + CO2 + Ammonia (R04666, EC 3.5.1.6). Catalysed by beta-ureidopropionase: UPB1.

Malonate semialdehyde pathway, propanoyl-CoA => acetyl-CoA (module M00013, partly present)
(1) Propanoyl-CoA <=> Propenoyl-CoA. Electron-transferring flavoprotein + Propanoyl-CoA <=> Reduced electron-transferring flavoprotein + Propenoyl-CoA (R04432, EC 1.3.8.1). Catalysed by butyryl-CoA dehydrogenase: ACADS (100025804). Alternatively: Propanoyl-CoA + Oxygen <=> Propenoyl-CoA + Hydrogen peroxide (R12356, EC 1.3.3.6). Catalysed by acyl-CoA oxidase: ACOX1 (100022432), ACOX3 (100019995).
(2) Propenoyl-CoA <=> 3-Hydroxypropionyl-CoA. 3-Hydroxypropionyl-CoA <=> Propenoyl-CoA + H2O (R03045, EC 4.2.1.17). Catalysed by enoyl-CoA hydratase: ECHS1 (100028122); enoyl-CoA hydratase / 3-hydroxyacyl-CoA dehydrogenase / 3,2-trans-enoyl-CoA isomerase: EHHADH (100026751); enoyl-CoA hydratase / long-chain 3-hydroxyacyl-CoA dehydrogenase: HADHA (100030776).
(3) 3-Hydroxypropionyl-CoA <=> 3-Hydroxypropanoate. 3-Hydroxypropanoate + CoA <=> 3-Hydroxypropionyl-CoA + H2O (R03158, EC 3.1.2.4). Catalysed by 3-hydroxyisobutyryl-CoA hydrolase: HIBCH (100028760).
(4) 3-Hydroxypropanoate <=> 3-Oxopropanoate. Reaction R01608. No gene is listed for this step.
(5) 3-Oxopropanoate => Acetyl-CoA. 3-Oxopropanoate + CoA + NAD+ <=> Acetyl-CoA + CO2 + NADH + H+ (R00705, EC 1.2.1.18, 1.2.1.27). Catalysed by malonate-semialdehyde dehydrogenase (acetylating) / methylmalonate-semialdehyde dehydrogenase: ALDH6A1 (100024064). Alternatively: 3-Oxopropanoate + CoA + NADP+ <=> Acetyl-CoA + CO2 + NADPH + H+ (R00706, EC 1.2.1.18). Catalysed by malonate-semialdehyde dehydrogenase (acetylating) / methylmalonate-semialdehyde dehydrogenase: ALDH6A1.

Further reactions
* beta-Alanine <=> 3-Oxopropanoate. beta-Alanine + 2-Oxoglutarate <=> 3-Oxopropanoate + L-Glutamate (R00908, EC 2.6.1.19). Catalysed by 4-aminobutyrate aminotransferase / (S)-3-amino-2-methylpropionate transaminase: ABAT (100026169).
* beta-Alanine <=> beta-Alanyl-L-lysine. ATP + L-Lysine + beta-Alanine <=> ADP + Orthophosphate + beta-Alanyl-L-lysine (R00910, EC 6.3.2.11). Catalysed by carnosine synthase: CARNS1 (100028997).
* beta-Alanine => beta-Alanyl-L-arginine. ATP + L-Arginine + beta-Alanine <=> ADP + Orthophosphate + beta-Alanyl-L-arginine (R00912, EC 6.3.2.11). Catalysed by carnosine synthase: CARNS1.
* beta-Alanine => Carnosine. ATP + L-Histidine + beta-Alanine <=> ADP + Orthophosphate + Carnosine (R01164, EC 6.3.2.11). Catalysed by carnosine synthase: CARNS1.
* Carnosine => beta-Alanine + L-Histidine. Carnosine + H2O <=> beta-Alanine + L-Histidine (R01166, EC 3.4.13.18, 3.4.13.20). Catalysed by beta-Ala-His dipeptidase: CNDP1 (100619431); cytosolic nonspecific dipeptidase: CNDP2 (100016094).
* beta-Alanine => beta-Alanyl-N(pi)-methyl-L-histidine. ATP + N(pi)-Methyl-L-histidine + beta-Alanine <=> ADP + Orthophosphate + beta-Alanyl-N(pi)-methyl-L-histidine (R03286, EC 6.3.2.11). Catalysed by carnosine synthase: CARNS1.
* beta-Alanyl-N(pi)-methyl-L-histidine => beta-Alanine. beta-Alanyl-N(pi)-methyl-L-histidine + H2O <=> beta-Alanine + N(pi)-Methyl-L-histidine (R03288, EC 3.4.13.20). Catalysed by beta-Ala-His dipeptidase: CNDP1.
* L-Aspartate => beta-Alanine. L-Aspartate <=> beta-Alanine + CO2 (R00489, EC 4.1.1.11, 4.1.1.15). Catalysed by glutamate decarboxylase: GAD1 (100017915), 100024319, GAD2 (100019319); sulfinoalanine decarboxylase / aspartate 1-decarboxylase: GADL1 (100031922), CSAD (100010648).
* Malonyl-CoA => Acetyl-CoA. Malonyl-CoA <=> Acetyl-CoA + CO2 (R00233, EC 4.1.1.9). Catalysed by malonyl-CoA decarboxylase: MLYCD (100027732).
* Spermine => Spermidine + 3-Aminopropanal. Spermine + Oxygen + H2O <=> Spermidine + 3-Aminopropanal + Hydrogen peroxide (R09076, EC 1.5.3.16). Catalysed by spermine oxidase: SMOX (100030883).
* 3-Aminopropanal => beta-Alanine. 3-Aminopropanal + NAD+ + H2O <=> beta-Alanine + NADH + H+ (R00904, EC 1.2.1.3, 1.2.1.5). Catalysed by aldehyde dehydrogenase (NAD+): ALDH3A2 (100013749), ALDH1B1 (100019618), ALDH2 (100017741), ALDH16A1 (100030374); aldehyde dehydrogenase (NAD(P)+): ALDH3B1 (100010416), ALDH3A1 (100020131), 100020100; aldehyde dehydrogenase family 9 member A1: ALDH9A1 (100016819); aldehyde dehydrogenase family 7 member A1: ALDH7A1 (100009965).
* 4-Aminobutyraldehyde => 4-Aminobutanoate. 4-Aminobutyraldehyde + NAD+ + H2O <=> 4-Aminobutanoate + NADH + H+ (R02549, EC 1.2.1.3). Catalysed by aldehyde dehydrogenase (NAD+): ALDH3A2, ALDH1B1, ALDH2, ALDH16A1; aldehyde dehydrogenase family 9 member A1: ALDH9A1; aldehyde dehydrogenase family 7 member A1: ALDH7A1.
* 1,3-Diaminopropane => 3-Aminopropanal. 1,3-Diaminopropane + Oxygen + H2O <=> 3-Aminopropanal + Ammonia + Hydrogen peroxide (R03139, EC 1.4.3.21). Catalysed by primary-amine oxidase: AOC2 (100011232), 107651099.

Compounds on the reference map, across all species
Acetyl-CoA; L-Aspartate; Malonyl-CoA; beta-Alanine; Propanoyl-CoA; Uracil; L-Histidine; 3-Oxopropanoate; Spermidine; 4-Aminobutanoate; Malonate; Carnosine; 5,6-Dihydrouracil; 4-Aminobutyraldehyde; Spermine; Propynoate; Pantothenate; Propenoyl-CoA; 1,3-Diaminopropane; 3-Hydroxypropanoate; N-Acetyl-beta-alanine; beta-Alanyl-N(pi)-methyl-L-histidine; beta-Alanyl-CoA; 3-Ureidopropionate; D-4'-Phosphopantothenate; Quinolinate; beta-Alanyl-L-arginine; beta-Alanyl-L-lysine; 3-Aminopropanal; 3-Hydroxypropionyl-CoA; beta-Nitropropanoate; 3-Aminopropiononitrile

Modules complete in this genome
* Pyrimidine degradation, uracil => beta-alanine, thymine => 3-aminoisobutanoate (M00046)

Related pathways
* Fatty acid biosynthesis; Pyrimidine metabolism; Alanine, aspartate and glutamate metabolism; Arginine and proline metabolism; Propanoate metabolism; Pantothenate and CoA biosynthesis
